Myo-inositol biosynthesis in Penicillium antarcticum

Class: Polyol metabolism. Proteins placed by automatic annotation (unreviewed entries).

Sub-pathway: myo-inositol from D-glucose 6-phosphate
Step 1 of 2: inositol-3-phosphate synthase (EC 5.5.1.4). Genes: PENANT_c021G00686 (A0A1V6Q135)
  D-glucose 6-phosphate = 1D-myo-inositol 3-phosphate [RHEA:10716]
Step 2 of 2: inositol-phosphate phosphatase (EC 3.1.3.25). Genes: PENANT_c035G08183 (A0A1V6PU72), PENANT_c002G08166 (A0A1V6QKZ4)
  a myo-inositol phosphate + H2O = myo-inositol + phosphate [RHEA:24056]
